Protein biosynthesis > organelle machinery > plastidial ribosome > large ribosomal subunit proteome > component psRPL29
Oryza brachyantha, MapMan bin assignment (PLAZA 5.0)

Identifier: 17.7.2.1.25
Parent bin: Protein biosynthesis > organelle machinery > plastidial ribosome > large ribosomal subunit proteome

Genes assigned to this bin (1):
- LOC102709534 (50S ribosomal protein L29, chloroplastic)
